RNA biosynthesis > transcriptional regulation > transcription factor (SRS)
Eragrostis curvula, MapMan bin assignment (PLAZA 5.0)

Identifier: 15.5.45
Parent bin: RNA biosynthesis > transcriptional regulation

Genes assigned to this bin (5):
EJB05_47794, EJB05_40985, EJB05_43656, EJB05_18754, EJB05_35347
